Methionine biosynthesis in Brucella melitensis bv. 1 16M

Genome GCF_000007125.1 (Alphaproteobacteria); 7 of 10 orthologous groups present.

- ThrA, Homoserine dehydrogenase (COG0460; EC 1.1.1.3): BME_RS03605 (WP_004683941.1, 439 aa)
- MetA, Homoserine O-succinyltransferase (COG1897; EC 2.3.1.46): BME_RS14015 (WP_004681844.1, 306 aa)
- MetC, Cystathionine gamma-synthase (COG0626; EC 2.5.1.48): BME_RS00475 (WP_002967987.1, 427 aa), BME_RS06105 (WP_004683527.1, 389 aa), BME_RS08055 (WP_004686613.1, 398 aa)
- MET17, O-acetylhomoserine sulfhydrylase (COG2873; EC 2.5.1.49): BME_RS05855 (WP_002963928.1, 427 aa)
- MetH1, Methionine synthase I (cobalamin-dependent), methyltransferase domain (COG0646; EC 2.1.1.13): BME_RS08730 (WP_011005393.1, 1261 aa)
- MetH2, Methionine synthase I, cobalamin-binding domain (COG1410; EC 2.1.1.13): BME_RS08730 (WP_011005393.1, 1261 aa)
- MetK, S-adenosylmethionine synthetase (COG0192; EC 2.5.1.6): BME_RS09755 (WP_011005450.1, 421 aa)
Not found in this genome: MET2 (COG2021), MetE (COG0620), MetK2 (COG1812)
